Protoporphyrin-IX biosynthesis in Litorimonas taeanensis

Class: Porphyrin-containing compound metabolism. Proteins placed by automatic annotation (unreviewed entries).

Sub-pathway: 5-aminolevulinate from glycine
Step 1 of 1: 5-aminolevulinate synthase (EC 2.3.1.37). Genes: DES40_0755 (A0A420WKK7)
  succinyl-CoA + glycine + H(+) = 5-aminolevulinate + CO2 + CoA [RHEA:12921]

Sub-pathway: coproporphyrinogen-III from 5-aminolevulinate
Step 1 of 4: porphobilinogen synthase (EC 4.2.1.24). Genes: DES40_0756 (A0A420WKH7)
  2 5-aminolevulinate = porphobilinogen + 2 H2O + H(+) [RHEA:24064]
Step 2 of 4: hydroxymethylbilane synthase (EC 2.5.1.61). Genes: hemC (DES40_0096, A0A420WIM1)
  4 porphobilinogen + H2O = hydroxymethylbilane + 4 NH4(+) [RHEA:13185]
Step 4 of 4: uroporphyrinogen decarboxylase (EC 4.1.1.37). Genes: hemE (DES40_2234, A0A420WEJ3)
  uroporphyrinogen III + 4 H(+) = coproporphyrinogen III + 4 CO2 [RHEA:19865]

Sub-pathway: protoporphyrinogen-IX from coproporphyrinogen-III (O2 route)
Step 1 of 1: coproporphyrinogen oxidase (EC 1.3.3.3). Genes: hemF (DES40_2578, A0A420WFN0)
  coproporphyrinogen III + O2 + 2 H(+) = protoporphyrinogen IX + 2 CO2 + 2 H2O [RHEA:18257]

Sub-pathway: protoporphyrin-IX from protoporphyrinogen-IX
Step 1 of 1. Genes: DES40_2233 (A0A420WEN5)
  protoporphyrinogen IX + 3 A = protoporphyrin IX + 3 AH2 [RHEA:62000]
